Organism: Secale cereale
Source: MapMan bin assignment (PLAZA 5.0)

Red/far red (19):
GWHGASIY017943, GWHGASIY019533, GWHGASIY038538, GWHGASIY033418, GWHGASIY028959, GWHGASIY005296, GWHGASIY015918, GWHGASIY005295, GWHGASIY005743, GWHGASIY041216, GWHGASIY042201, GWHGASIY028129, GWHGASIY024465, GWHGASIY028968, GWHGASIY008322, GWHGASIY028400, GWHGASIY011282, GWHGASIY038884, GWHGASIY003137

UV-A/blue (43):
GWHGASIY002261, GWHGASIY005809, GWHGASIY008499, GWHGASIY008538, GWHGASIY008789, GWHGASIY009111, GWHGASIY013547, GWHGASIY013738, GWHGASIY013740, GWHGASIY013797, GWHGASIY017220, GWHGASIY018507, GWHGASIY019001, GWHGASIY019336, GWHGASIY020075, GWHGASIY020619, GWHGASIY020623, GWHGASIY024441, GWHGASIY025606, GWHGASIY025916, GWHGASIY026023, GWHGASIY026142, GWHGASIY026145, GWHGASIY026633, GWHGASIY026642,
GWHGASIY027133, GWHGASIY028925, GWHGASIY029170, GWHGASIY030008, GWHGASIY032004, GWHGASIY032208, GWHGASIY032210, GWHGASIY032214, GWHGASIY034645, GWHGASIY037688, GWHGASIY037690, GWHGASIY038259, GWHGASIY039021, GWHGASIY040450, GWHGASIY040726, GWHGASIY040755, GWHGASIY042169, GWHGASIY042872

UV-B (8):
GWHGASIY008862, GWHGASIY010178, GWHGASIY013993, GWHGASIY014058, GWHGASIY031739, GWHGASIY035362, GWHGASIY039928, GWHGASIY043237

MapMan bin: External stimuli response > light
Identifier: 26.1
Parent bin: External stimuli response
Child terms with annotated genes: External stimuli response > light > red/far red light (19); External stimuli response > light > UV-A/blue light (43); External stimuli response > light > UV-B light (8)
